GDP-alpha-D-mannose biosynthesis in Tricholomella constricta

Class: Nucleotide-sugar biosynthesis. Proteins placed by automatic annotation (unreviewed entries).

Sub-pathway: alpha-D-mannose 1-phosphate from D-fructose 6-phosphate
Step 1 of 2: mannose-6-phosphate isomerase (EC 5.3.1.8). Genes: D9615_006550 (A0A8H5H9L1)
  D-mannose 6-phosphate = D-fructose 6-phosphate [RHEA:12356]
Step 2 of 2: phosphomannomutase (EC 5.4.2.8). Genes: D9615_007450 (A0A8H5LXJ0)
  alpha-D-mannose 1-phosphate = D-mannose 6-phosphate [RHEA:11140]
